Urea cycle in Collichthys lucidus

Class: Nitrogen metabolism. Proteins placed by automatic annotation (unreviewed entries).

Sub-pathway: (N(omega)-L-arginino)succinate from L-aspartate and L-citrulline
Step 1 of 1: argininosuccinate synthase (EC 6.3.4.5). Genes: D9C73_018816 (A0A4U5V985)
  L-citrulline + L-aspartate + ATP = 2-(N(omega)-L-arginino)succinate + AMP + diphosphate + H(+) [RHEA:10932]

Sub-pathway: L-ornithine and urea from L-arginine
Step 1 of 1: arginase (EC 3.5.3.1). Genes: D9C73_021263 (A0A4U5VGI6), D9C73_021235 (A0A4U5VH53), D9C73_023405 (A0A4U5VN22), D9C73_023415 (A0A4U5VN31)
  L-arginine + H2O = urea + L-ornithine [RHEA:20569]

Not placed at a step:
Other members. Genes: D9C73_001696 (A0A4U5U0Z8), D9C73_001652 (A0A4U5U2F4)
